Pathway: Wnt signaling pathway - Drosophila navojoa
KEGG pathway dnv04310
Organism: Drosophila navojoa (Eukaryotes > Animals > Insects > Diptera)
Projected from a reference pathway through KEGG orthologs, so not all of it need apply to this organism.
Class: Environmental Information Processing > Signal transduction

Wnt proteins are secreted morphogens that are required for basic developmental processes, such as cell-fate specification, progenitor-cell proliferation and the control of asymmetric cell division, in many different species and organs. There are at least three different Wnt pathways: the canonical pathway, the planar cell polarity (PCP) pathway and the Wnt/Ca2+ pathway. In the canonical Wnt pathway, the major effect of Wnt ligand binding to its receptor is the stabilization of cytoplasmic beta-catenin through inhibition of the bea-catenin degradation complex. Beta-catenin is then free to enter the nucleus and activate Wnt-regulated genes through its interaction with TCF (T-cell factor) family transcription factors and concomitant recruitment of coactivators. Planar cell polarity (PCP) signaling leads to the activation of the small GTPases RHOA (RAS homologue gene-family member A) and RAC1, which activate the stress kinase JNK (Jun N-terminal kinase) and ROCK (RHO-associated coiled-coil-containing protein kinase 1) and leads to remodelling of the cytoskeleton and changes in cell adhesion and motility. WNT-Ca2+ signalling is mediated through G proteins and phospholipases and leads to transient increases in cytoplasmic free calcium that subsequently activate the kinase PKC (protein kinase C) and CAMKII (calcium calmodulin mediated kinase II) and the phosphatase calcineurin.

## Interactions and regulation (reference wiring, genes placed by orthology)
* Key: -> activation, -| inhibition, => induced expression, =| repressed expression, --- binding, -+- dissociation, ..> indirect effect, -/- lost interaction, ... state change.
* por -> Wnt5 group (Wnt5, Wnt6, Wnt2, wntD, Wnt4, Wnt10, wg)
* Wnt5 group -> fz4 group (fz4, fz, fz3, 115564180 [FZD5_8]); arr
* arr --- fz4 group
* fz4 group ..> dsh
* dsh -| sgg/gskt
* dsh --- CkIIalpha group (CkIIalpha, CkIIbeta, CkIIbeta2, 108653120 [CSNK2B], 108654504 [CSNK2B])
* sgg/gskt -| arm (phosphorylation)
* arm -> 108657792 [TCF7L2]/108657913 [TCF7L2]
* 108657792 [TCF7L2]/108657913 [TCF7L2] => Myc/108658135 [MYC]; Jra
* Notum -| Wnt5 group
* Pka-C2/Pka-C1/108649146 [PKA] --- Psn
* Pka-C2/Pka-C1/108649146 [PKA] -| sgg/gskt
* Pka-C2/Pka-C1/108649146 [PKA] phosphorylates arm
* Psn -> arm
* 115564773 [CSNK1A] group (115564773 [CSNK1A], 115562900 [CSNK1A], 115565093 [CSNK1A], 115565608 [CSNK1A]) --- Axn; arm
* Axn --- dco; dsh; sgg/gskt; Apc2/Apc; arm
* Apc2/Apc --- arm; dsh
* 108657908 [LZTS2] -| arm
* Tak1 group (Tak1, 115564006 [MAP3K7], 115562209 [MAP3K7], 108657720 [MAP3K7], 115562459 [MAP3K7]) phosphorylates nmo
* nmo -| 108657792 [TCF7L2]/108657913 [TCF7L2] (phosphorylation)
* Sirt1 -| arm
* pont --- 108657792 [TCF7L2]/108657913 [TCF7L2]; arm
* Med -> 108657792 [TCF7L2]/108657913 [TCF7L2]
* 108656837 [EP300] --- 108657792 [TCF7L2]/108657913 [TCF7L2]
* shf -| Wnt5 group
* nkd -> dsh
* nkd -| dsh
* dsh ..> Mtl group (Mtl, Rac1, Rac2, RhoL)
* dsh --- Vang; esn/pk
* esn/pk --- Vang
* Mtl group -> bsk
* Apc2/Apc --- SkpB group (SkpB, 108651993 [SKP1], 108657096 [SKP1], 115564666 [SKP1])
* SkpB group --- ebi
* ebi --- Apc2/Apc
* ebi ubiquitinates arm
* sinah/sina --- 108657013 [CACYBP]; arm
* 108657013 [CACYBP] --- SkpB group
* slmb ubiquitinates arm
* slmb --- SkpB group
* SkpB group --- Cul1
* Cul1 --- Roc1a group (Roc1a, Roc1b, 108655043 [RBX1], 115562720 [RBX1])
* CtBP -| 108657792 [TCF7L2]/108657913 [TCF7L2]
* gro -| 108657792 [TCF7L2]/108657913 [TCF7L2]
* p120ctn -| 108657792 [TCF7L2]/108657913 [TCF7L2]
* Rho1/108653031 [RHOA] ..> bsk
* Rho1/108653031 [RHOA] -+- DAAM
* DAAM --- dsh
* fz4 group --- dlp; Ror; dnt group (dnt, Drl-2, drl, 115565534 [RYK])
* Wnt5 -> fz4 group
* fz4 group ..> Plc21C
* Plc21C is linked to CaMKII, CanA1 group (CanA1, CanB, CanB2, CanA-14F) and Pkc53E via Calcium cation

## Genes
* por (115563932): protein-serine O-palmitoleoyltransferase porcupine [K00181; EC 2.3.1.250]
* wg (108657967): protein wingless [K03209]
* Wnt5 (108652936): protein Wnt-5 [K00444]
* Wnt6 (108658171): proto-oncogene Wnt-3 [K00445]
* Wnt2 (108653824): protein Wnt-2 isoform X1 [K00572]
* wntD (108659634): wnt inhibitor of Dorsal protein [K00714]
* Wnt4 (115562224): protein Wnt-4 [K01064]
* Wnt10 (115562266): protein Wnt-10b [K01357]
* Notum (108651533): palmitoleoyl-protein carboxylesterase NOTUM [K19882; EC 3.1.1.98]
* shf (108656423): protein shifted isoform X1 [K01691]
* dally (108650411): division abnormally delayed protein [K02306]
* rk (115562917): leucine-rich repeat-containing G-protein coupled receptor 6 [K08399]
* fz (108652329): frizzled [K02432]
* fz4 (108656892): frizzled-4 [K02354]
* 115564180: frizzled-2 [K02375]
* fz3 (115565292): frizzled-3 [K04690]
* arr (108653830): low-density lipoprotein receptor-related protein 6 [K03068]
* dco (108659731): discs overgrown protein kinase [K08960; EC 2.7.11.1]
* dsh (115561837): segment polarity protein dishevelled [K02353]
* CkIIalpha (108659795): casein kinase II subunit alpha isoform X1 [K03097; EC 2.7.11.1]
* CkIIbeta (108656819): casein kinase II subunit beta isoform X1 [K03115]
* 108653120: suppressor-of-stellate-like protein [K03115]
* 108654504: suppressor-of-stellate-like protein [K03115]
* CkIIbeta2 (115565679): casein kinase II subunit beta' [K03115]
* nkd (115564202): protein naked cuticle isoform X1 [K03213]
* sgg (108655526): protein kinase shaggy isoform X1 [K03083; EC 2.7.11.26]
* gskt (108660046): glycogen synthase kinase-3 [K03083; EC 2.7.11.26]
* arm (108656931): armadillo segment polarity protein isoform X1 [K02105]
* Axn (108654142): axin isoform X1 [K02157]
* Apc2 (108660270): adenomatous polyposis coli protein [K02085]
* Apc (115561939): adenomatous polyposis coli protein isoform X1 [K02085]
* 115564773: casein kinase I [K08957; EC 2.7.11.1]
* 115562900: casein kinase I [K08957; EC 2.7.11.1]
* 115565093: casein kinase I-like [K08957; EC 2.7.11.1]
* 115565608: casein kinase I [K08957; EC 2.7.11.1]
* 108657792: protein pangolin, isoforms A/H/I/S-like [K04491]
* 108657913: protein pangolin-like isoform X1 [K04491]
* 108657908: putative uncharacterized protein DDB_G0271606 [K26471]
* Cby (108656496): protein chibby homolog 1 [K23402]
* 108659465: colorectal mutant cancer protein isoform X1 [K26734]
* Sirt1 (115563957): NAD-dependent histone deacetylase sirtuin-1 [K11411; EC 2.3.1.286]
* CtBP (108658023): C-terminal-binding protein isoform X1 [K04496; EC 1.1.1.428]
* gro (108659949): protein groucho isoform X1 [K04497]
* p120ctn (115563396): catenin delta-2 [K23491]
* 108656837: protein cbp-1 [K04498; EC 2.3.1.48]
* pont (115563610): ruvB-like helicase 1 [K04499; EC 5.6.2.4]
* Med (108654126): mothers against decapentaplegic homolog 4 isoform X1 [K04501]
* Smox (108655431): mothers against decapentaplegic homolog 3 [K23605]
* 115564006: mitogen-activated protein kinase kinase kinase 7-like [K04427; EC 2.7.11.25]
* 115562209: mitogen-activated protein kinase kinase kinase 7-like [K04427; EC 2.7.11.25]
* 108657720: mitogen-activated protein kinase kinase kinase 7-like [K04427; EC 2.7.11.25]
* Tak1 (108656646): mitogen-activated protein kinase kinase kinase 7 [K04427; EC 2.7.11.25]
* 115562459: mitogen-activated protein kinase kinase kinase 7 [K04427; EC 2.7.11.25]
* nmo (108650903): serine/threonine-protein kinase NLK [K04468; EC 2.7.11.24]
* 108658135: myc protein-like [K04377]
* Myc (108657983): myc protein-like [K04377]
* Jra (108654006): transcription factor AP-1 [K04448]
* Psn (108650831): presenilin homolog isoform X1 [K04505; EC 3.4.23.-]
* Pka-C2 (108649145): cAMP-dependent protein kinase catalytic subunit 2 isoform X1 [K04345; EC 2.7.11.11]
* 108649146: cAMP-dependent protein kinase catalytic subunit 2 [K04345; EC 2.7.11.11]
* Pka-C1 (108649585): cAMP-dependent protein kinase catalytic subunit 1 [K04345; EC 2.7.11.11]
* sinah (108651293): probable E3 ubiquitin-protein ligase sinah [K04506; EC 2.3.2.27]
* sina (108651294): E3 ubiquitin-protein ligase sina [K04506; EC 2.3.2.27]
* 108657013: calcyclin-binding protein [K04507]
* 108651993: S-phase kinase-associated protein 1 [K03094]
* SkpB (108655232): S-phase kinase-associated protein 1 [K03094]
* 108657096: S-phase kinase-associated protein 1-like [K03094]
* 115564666: E3 ubiquitin ligase complex SCF subunit sconC [K03094]
* ebi (115561981): F-box-like/WD repeat-containing protein ebi [K04508]
* slmb (115561846): F-box/WD repeat-containing protein 11 isoform X1 [K03362]
* Cul1 (108654970): cullin homolog 1 [K03347]
* 108655043: RING-box protein 1-like [K03868; EC 2.3.2.32]
* Roc1a (108656193): RING-box protein 1A [K03868; EC 2.3.2.32]
* Roc1b (108651181): RING-box protein 1B [K03868; EC 2.3.2.32]
* 115562720: RING-box protein 1-like [K03868; EC 2.3.2.32]
* dlp (108651488): glypican-6 [K08110]
* Ror (108658708): tyrosine-protein kinase transmembrane receptor Ror [K05122; EC 2.7.10.1]
* 115565534: tyrosine-protein kinase RYK-like [K05128; EC 2.7.10.1]
* dnt (108649878): tyrosine-protein kinase Dnt [K05128; EC 2.7.10.1]
* Drl-2 (108655150): tyrosine-protein kinase Dnt [K05128; EC 2.7.10.1]
* drl (108658879): tyrosine-protein kinase Drl [K05128; EC 2.7.10.1]
* Vang (108653527): vang-like protein 1 [K04510]
* esn (108654952): protein espinas-like [K04511]
* pk (108654678): protein prickle [K04511]
* DAAM (108656825): disheveled-associated activator of morphogenesis 1 [K04512]
* 108653031: ras-like GTP-binding protein Rho1 [K04513]
* Rho1 (108654296): ras-like GTP-binding protein Rho1 [K04513]
* Mtl (108651737): ras-related C3 botulinum toxin substrate 1 [K04392]
* Rac1 (108651963): ras-related protein Rac1 [K04392]
* Rac2 (108652289): ras-related protein Rac2 [K04392]
* RhoL (108659940): ras-like GTP-binding protein RhoL [K04392]
* bsk (108649583): stress-activated protein kinase JNK [K04440; EC 2.7.11.24]
* Plc21C (108658397): 1-phosphatidylinositol 4,5-bisphosphate phosphodiesterase classes I and II [K05858; EC 3.1.4.11]
* CaMKII (108655409): calcium/calmodulin-dependent protein kinase type II alpha chain [K04515; EC 2.7.11.17]
* CanA-14F (108658040): serine/threonine-protein phosphatase 2B catalytic subunit 3 [K04348; EC 3.1.3.16]
* CanA1 (108659727): serine/threonine-protein phosphatase 2B catalytic subunit 1 isoform X1 [K04348; EC 3.1.3.16]
* CanB (108657551): calcineurin subunit B type 1 [K06268]
* CanB2 (108653948): calcineurin subunit B type 2 [K06268]
* Pkc53E (108654942): protein kinase C, brain isozyme isoform X1 [K02677; EC 2.7.11.13]
